Organism: Iocasia frigidifontis. Proteins placed by automatic annotation (unreviewed entries).

Sub-pathway: CO(2) and NH(3) from carbamoyl phosphate
Step 1 of 1: carbamate kinase (EC 2.7.2.2). Genes: arcC (GM661_16960, A0A8A7KIV1)
  hydrogencarbonate + NH4(+) + ATP = carbamoyl phosphate + ADP + H2O + H(+) [RHEA:10152]

Pathway: carbamoyl phosphate degradation (metabolic intermediate metabolism) in Iocasia frigidifontis.
